MapMan bin: Cellular respiration > oxidative phosphorylation
Species: Digitaria exilis
Database: MapMan bin assignment (PLAZA 5.0)
Identifier: 2.4
Parent bin: Cellular respiration
Child terms with annotated genes: Cellular respiration > oxidative phosphorylation > NADH dehydrogenase complex (58); Cellular respiration > oxidative phosphorylation > alternative NAD(P)H dehydrogenase activities (26); Cellular respiration > oxidative phosphorylation > cytochrome c reductase complex (34); Cellular respiration > oxidative phosphorylation > cytochrome c (10); Cellular respiration > oxidative phosphorylation > cytochrome c oxidase complex (30); Cellular respiration > oxidative phosphorylation > ATP synthase complex (25)

Cellular respiration > oxidative phosphorylation > NADH dehydrogenase complex (58):
Dexi5A01G0027830, Dexi3A01G0020770, Dexi6B01G0004590, Dexi6A01G0004950, DexiUA01G0026110, Dexi5B01G0028020, Dexi9B01G0010850, Dexi9A01G0029500, Dexi9A01G0044540, Dexi9B01G0036420, Dexi5A01G0027060, Dexi9A01G0027690, Dexi9A01G0028010, Dexi9A01G0013020, Dexi9B01G0006430, Dexi5A01G0025420, Dexi5A01G0015930, Dexi6B01G0016450, Dexi3A01G0019430, Dexi6B01G0020050, Dexi3B01G0018050, Dexi7B01G0003600, Dexi3B01G0021300, Dexi1B01G0016390, Dexi2B01G0011580,
Dexi1A01G0031410, DexiUA01G0015880, Dexi9B01G0026610, Dexi2A01G0027260, DexiUA01G0008820, Dexi9A01G0038510, Dexi5B01G0024890, Dexi4B01G0022780, Dexi6A01G0014220, Dexi9B01G0043800, Dexi2B01G0025890, Dexi1A01G0017530, Dexi7A01G0002550, Dexi2A01G0021420, Dexi5B01G0016130, Dexi9A01G0037570, Dexi9B01G0026900, DexiUA01G0019090, Dexi2A01G0035160, Dexi2A01G0006720, Dexi4A01G0023340, Dexi9B01G0028380, Dexi9A01G0006960, Dexi2A01G0012360, Dexi6B01G0012520,
Dexi1B01G0030370, Dexi9B01G0036430, Dexi2A01G0026070, Dexi6A01G0021080, Dexi9A01G0011310, Dexi9B01G0047220, Dexi9B01G0037460, Dexi2B01G0024670

Cellular respiration > oxidative phosphorylation > alternative NAD(P)H dehydrogenase activities (26):
- Dexi5B01G0029280
- Dexi8B01G0016610
- Dexi6A01G0003420
- Dexi6A01G0010790
- Dexi7A01G0017770
- Dexi5B01G0031660
- DexiUA01G0004700
- Dexi7B01G0018430
- Dexi2B01G0031540
- Dexi4A01G0021290
- Dexi8A01G0018470
- Dexi7B01G0000130
- Dexi8B01G0016880
- Dexi2A01G0032770
- Dexi4B01G0020670
- Dexi7B01G0018420
- Dexi5A01G0029040
- Dexi7A01G0017780
- Dexi1A01G0024280
- Dexi6B01G0003230
- Dexi5A01G0031430
- Dexi2A01G0030290
- Dexi1B01G0023320
- Dexi7B01G0018410
- Dexi2B01G0029300
- Dexi4A01G0008050

Cellular respiration > oxidative phosphorylation > cytochrome c reductase complex (34):
Dexi1A01G0015300, Dexi1A01G0016400, Dexi1B01G0014380, Dexi1B01G0015320, Dexi2A01G0006880, Dexi2B01G0006370, Dexi3A01G0003750, Dexi3A01G0018410, Dexi3A01G0027450, Dexi3B01G0003790, Dexi3B01G0018900, Dexi3B01G0028430, Dexi4A01G0005550, Dexi4B01G0005260, Dexi5A01G0003440, Dexi5A01G0024910, Dexi5A01G0038020, Dexi5A01G0039950, Dexi5B01G0003480, Dexi5B01G0025140, Dexi5B01G0037880, Dexi5B01G0039620, Dexi6A01G0021140, Dexi6B01G0020110, Dexi7A01G0005160,
Dexi7B01G0006080, Dexi8A01G0004010, Dexi8B01G0003450, Dexi9A01G0004430, Dexi9A01G0043220, Dexi9B01G0004160, Dexi9B01G0042470, DexiUA01G0013430, DexiUA01G0017100

Cellular respiration > oxidative phosphorylation > cytochrome c (10):
- Dexi5B01G0034740
- DexiUA01G0025840
- Dexi3B01G0024290
- DexiUA01G0003830
- Dexi5A01G0034680
- Dexi9A01G0029790
- Dexi9B01G0028670
- DexiUA01G0008470
- Dexi3A01G0023560
- Dexi9A01G0020690

Cellular respiration > oxidative phosphorylation > cytochrome c oxidase complex (30):
- Dexi9A01G0044040
- Dexi1A01G0020150
- Dexi3B01G0017050
- Dexi9B01G0029990
- Dexi9A01G0031120
- Dexi3A01G0032350
- Dexi9B01G0032390
- Dexi6A01G0017140
- Dexi5B01G0020180
- Dexi9A01G0047030
- Dexi9B01G0043310
- Dexi5A01G0020050
- Dexi9B01G0046420
- Dexi9A01G0011040
- Dexi6B01G0015790
- Dexi5A01G0014820
- Dexi9B01G0010570
- Dexi3A01G0036450
- Dexi1A01G0004760
- Dexi2B01G0015180
- Dexi9B01G0037850
- Dexi4B01G0003200
- Dexi9A01G0007070
- Dexi9A01G0002860
- Dexi9A01G0038890
- Dexi3B01G0033840
- Dexi9B01G0006770
- Dexi2A01G0016200
- Dexi9A01G0033580
- Dexi5B01G0005240

Cellular respiration > oxidative phosphorylation > ATP synthase complex (25):
Dexi1A01G0024930, Dexi1B01G0003160, Dexi1B01G0023770, Dexi2A01G0027410, Dexi2A01G0035040, Dexi2B01G0026010, Dexi2B01G0033780, Dexi3A01G0013070, Dexi3A01G0017000, Dexi3A01G0018040, Dexi3B01G0013350, Dexi3B01G0016610, Dexi3B01G0017460, Dexi3B01G0018470, Dexi3B01G0018480, Dexi5A01G0019200, Dexi5A01G0023710, Dexi5A01G0025410, Dexi5B01G0019470, Dexi5B01G0023920, Dexi5B01G0025620, Dexi6A01G0016250, Dexi6B01G0014900, Dexi9A01G0043100, Dexi9B01G0042300
